Acarbose and validamycin biosynthesis - Francisella salimarina
KEGG pathway fsr00525
Organism: Francisella salimarina (Prokaryotes > Bacteria > other Gammaproteobacteria > Francisella)
Projected from a reference pathway through KEGG orthologs, so not all of it need apply to this organism.
Class: Metabolism > Biosynthesis of other secondary metabolites

[Reactions]
D-Glucose 1-phosphate => dTDP-glucose. dTTP + D-Glucose 1-phosphate <=> Diphosphate + dTDP-glucose (R02328, EC 2.7.7.24). Catalysed by glucose-1-phosphate thymidylyltransferase: rfbA (KQR59_07440).
dTDP-glucose => dTDP-4-oxo-6-deoxy-D-glucose. dTDP-glucose <=> dTDP-4-oxo-6-deoxy-D-glucose + H2O (R06513, EC 4.2.1.46). Catalysed by dTDP-glucose 4,6-dehydratase: rfbB (KQR59_07425).

[Compounds on the reference map, across all species]
D-Glucose 1-phosphate; dTDP-glucose; dTDP-4-amino-4,6-dideoxy-D-glucose; Acarbose; dTDP-4-oxo-6-deoxy-D-glucose; Validamycin A; 2-epi-5-epi-Valiolone; 2-epi-5-epi-Valiolone 7-phosphate; 5-epi-Valiolone 7-phosphate; 5-epi-Valiolone; 2-Keto-5-epi-valiolone; Valienone; Valienone 7-phosphate; Salbostatin; Cetoniacytone A; Validoxylamine A; alpha-D-Sedoheptulopyranose 7-phosphate; Acarbose 7IV-phosphate; 5-epi-Valiolol 7-phosphate; 1-epi-Valienol 7-phosphate; 1,7-Diphospho-1-epi-valienol; NDP-1-epi-valienol 7-phosphate; dTDP-acarviose-7-phosphate; 1-epi-Valienol 1-phosphate; NDP-1-epi-valienol; Salbostatin 6'-phosphate; Validamine 7-phosphate; Validone 7-phosphate; Validoxylamine A 7'-phosphate; 2-Amino-5-epi-valiolone; 2-Aminovalienone; Cetoniacytone B; Validamycin B; Valienol 1-phosphate; GDP-valienol; Valienol 7-phosphate

[Related pathways]
Pentose phosphate pathway; Amino sugar and nucleotide sugar metabolism
